Aeromonas_bestiarum_S12_bc12_testmultiplegenomes (TheMEMOLab/SalmonMicrobialGenomeAtlas_SMGA): Glyoxylate and dicarboxylate metabolism
Organism: Aeromonas bestiarum
8 reactions and 11 genes.
The model file names no subsystems; reactions are grouped by the subsystem or pathway that their identifiers have in BiGG, VMH, KEGG or MetaCyc, so a group may be only a fragment of its pathway.

1. hydrogen peroxide hydrogen peroxide oxidoreductase (R_rxn00006), EC 1.11.1.21, 1.11.1.6
   2 H2O + O2 -> 2 Hydrogen peroxide  (cytosol)
   Genes: Aeromonas_bestiarum_S12_bc12__testmultiplegenomes.RAST.CDS.212

2. 4 hydroxy 2 oxoglutarate glyoxylate lyase pyruvate forming (R_rxn00328), EC 4.1.3.16, 4.1.3.42
   4 Hydroxy 2 oxoglutarate <-> Pyruvate + Glyoxylate  (cytosol)
   Genes: Aeromonas_bestiarum_S12_bc12__testmultiplegenomes.RAST.CDS.4214 and Aeromonas_bestiarum_S12_bc12__testmultiplegenomes.RAST.CDS.4214

3. isocitrate glyoxylate lyase succinate forming (R_rxn00336), EC 4.1.3.1
   Isocitrate -> Succinate + Glyoxylate  (cytosol)
   Genes: Aeromonas_bestiarum_S12_bc12__testmultiplegenomes.RAST.CDS.1439

4. 10 Formyltetrahydrofolate amidohydrolase (R_rxn00691), EC 3.5.1.10
   H2O + 10-Formyltetrahydrofolate -> H+ + Formate + 5,6,7,8-Tetrahydrofolate  (cytosol)
   Genes: Aeromonas_bestiarum_S12_bc12__testmultiplegenomes.RAST.CDS.3092

5. Formate NAD plus oxidoreductase (R_rxn00371), EC 1.17.1.9, 1.2.1.2
   NAD+ + Formate -> CO2 + NADH  (cytosol)
   Genes: Aeromonas_bestiarum_S12_bc12__testmultiplegenomes.RAST.CDS.1195 or Aeromonas_bestiarum_S12_bc12__testmultiplegenomes.RAST.CDS.3075

6. 2 Phosphoglycolate phosphohydrolase (R_rxn00980), EC 3.1.3.18
   H2O + 2-Phosphoglycolate -> Phosphate + Glycolate  (cytosol)
   Genes: Aeromonas_bestiarum_S12_bc12__testmultiplegenomes.RAST.CDS.1073 or Aeromonas_bestiarum_S12_bc12__testmultiplegenomes.RAST.CDS.2064 or Aeromonas_bestiarum_S12_bc12__testmultiplegenomes.RAST.CDS.2064 or Aeromonas_bestiarum_S12_bc12__testmultiplegenomes.RAST.CDS.2164

7. 3 Hydroxybutanoyl CoA NADP plus oxidoreductase (R_rxn01453), EC 1.1.1.36
   NADP+ + 3hbcoa_R <-> H+ + NADPH + Acetoacetyl-CoA  (cytosol)
   Genes: Aeromonas_bestiarum_S12_bc12__testmultiplegenomes.RAST.CDS.1912

8. 3R 3 Hydroxybutanoyl CoA hydro lyase (R_rxn02168), EC 4.2.1.55
   3hbcoa_R <-> H2O + Crotonoyl-CoA  (cytosol)
   Genes: Aeromonas_bestiarum_S12_bc12__testmultiplegenomes.RAST.CDS.1980